# C5-Branched dibasic acid metabolism - Xanthomonas dyei
KEGG pathway xdy00660
Organism: Xanthomonas dyei (Prokaryotes > Bacteria > other Gammaproteobacteria > Xanthomonas)
Projected from a reference pathway through KEGG orthologs, so not all of it need apply to this organism.
Class: Metabolism > Carbohydrate metabolism

## Isoleucine biosynthesis, pyruvate => 2-oxobutanoate (module M00535, partly present)
(1) Pyruvate => (R)-2-Methylmalate. Reaction R07399. No gene is listed for this step.
(2) (R)-2-Methylmalate <=> 2-Methylmaleate. (R)-2-Methylmalate <=> 2-Methylmaleate + H2O (R03896, EC 4.2.1.35). Catalysed by 3-isopropylmalate/(R)-2-methylmalate dehydratase large subunit: leuC (NYR95_18215); 3-isopropylmalate/(R)-2-methylmalate dehydratase small subunit: leuD (NYR95_18210).
(3) 2-Methylmaleate <=> D-erythro-3-Methylmalate. 2-Methylmaleate + H2O <=> D-erythro-3-Methylmalate (R03898, EC 4.2.1.35). Catalysed by 3-isopropylmalate/(R)-2-methylmalate dehydratase large subunit: leuC; 3-isopropylmalate/(R)-2-methylmalate dehydratase small subunit: leuD.
(4) D-erythro-3-Methylmalate <=> 2-Oxobutanoate. 2-Oxobutanoate + CO2 + NADH + H+ <=> D-erythro-3-Methylmalate + NAD+ (R00994, EC 1.1.1.85). Catalysed by 3-isopropylmalate dehydrogenase: leuB (NYR95_18200).

## Further reactions
* Pyruvate => Parapyruvate. Parapyruvate <=> 2 Pyruvate (R00008, EC 4.1.3.17). Catalysed by 4-hydroxy-4-methyl-2-oxoglutarate aldolase: NYR95_21920.
* Pyruvate => (S)-2-Acetolactate. (S)-2-Acetolactate + CO2 <=> 2 Pyruvate (R00226, EC 2.2.1.6). Catalysed by acetolactate synthase I/II/III large subunit: ilvG (NYR95_18175); acetolactate synthase II small subunit: NYR95_18180.
* Itaconate <=> Itaconyl-CoA. ATP + Itaconate + CoA <=> ADP + Orthophosphate + Itaconyl-CoA (R02404, EC 6.2.1.5). Catalysed by succinyl-CoA synthetase alpha subunit: sucD (NYR95_17015); succinyl-CoA synthetase beta subunit: sucC (NYR95_17020).
